Organism: Solanum tuberosum
Source: PotatoCyc table of 20230103 (computationally predicted pathway/genome database)

Steps:
1. butan-1-ol + acetyl-CoA => butyl acetate + coenzyme A (EC 2.3.1.84)
   enzyme: butanol acetyltransferase, encoded by Soltu.DM.04G035820, Soltu.DM.06G009910, Soltu.DM.06G010050
   enzyme: alcohol O-acetyltransferase, encoded by Soltu.DM.06G009670, Soltu.DM.05G026230, Soltu.DM.04G037560, Soltu.DM.04G025710, Soltu.DM.03G011570, Soltu.DM.03G002480, Soltu.DM.03G002470, Soltu.DM.03G002460, Soltu.DM.03G002450, Soltu.DM.02G019010
2. benzyl alcohol + benzoyl-CoA => benzyl benzoate + coenzyme A (EC 2.3.1.196)
   enzyme: benzoyl-CoA:benzyl alcohol benzoyltransferase, encoded by Soltu.DM.01G010510, Soltu.DM.01G010540, Soltu.DM.07G016950, Soltu.DM.07G016960, Soltu.DM.07G016970, Soltu.DM.08G003140, Soltu.DM.08G006010, Soltu.DM.11G012280
3. benzoyl-CoA + butan-1-ol => butyl benzoate + coenzyme A (EC 2.3.1.84)
   no enzyme is linked to this step in the database
4. propanoyl-CoA + butan-1-ol => butyl propanoate + coenzyme A (EC 2.3.1.84)
   enzyme: propanoyl-CoA:butanol O-propanoyltransferase, encoded by Soltu.DM.04G035820, Soltu.DM.06G009910, Soltu.DM.06G010050
5. acetyl-CoA + propan-1-ol => propyl acetate + coenzyme A (EC 2.3.1.84)
   enzyme: acetyl-CoA:propanol O-acetyltransferase, encoded by Soltu.DM.04G035820, Soltu.DM.06G009910, Soltu.DM.06G010050
   enzyme: alcohol O-acetyltransferase, encoded by Soltu.DM.06G009670, Soltu.DM.05G026230, Soltu.DM.04G037560, Soltu.DM.04G025710, Soltu.DM.03G011570, Soltu.DM.03G002480, Soltu.DM.03G002470, Soltu.DM.03G002460, Soltu.DM.03G002450, Soltu.DM.02G019010
6. propanoyl-CoA + ethanol => ethyl propanoate + coenzyme A (EC 2.3.1.84)
   enzyme: propanoyl-CoA:ethanol O-propanoyltransferase, encoded by Soltu.DM.04G035820, Soltu.DM.06G009910, Soltu.DM.06G010050
7. benzoyl-CoA + propan-1-ol => propyl benzoate + coenzyme A (EC 2.3.1.84)
   no enzyme is linked to this step in the database

Genes (21): Soltu.DM.04G035820, Soltu.DM.06G009910, Soltu.DM.06G010050, Soltu.DM.06G009670, Soltu.DM.05G026230, Soltu.DM.04G037560, Soltu.DM.04G025710, Soltu.DM.03G011570, Soltu.DM.03G002480, Soltu.DM.03G002470, Soltu.DM.03G002460, Soltu.DM.03G002450, Soltu.DM.02G019010, Soltu.DM.01G010510, Soltu.DM.01G010540, Soltu.DM.07G016950, Soltu.DM.07G016960, Soltu.DM.07G016970, Soltu.DM.08G003140, Soltu.DM.08G006010, Soltu.DM.11G012280

The pathway described above is: volatile esters biosynthesis (during fruit ripening)

Identifier: PWY-6801
Synonyms: ethylene-stimulated fruit ester biosynthesis
Pathway class: Metabolic Clusters; Phenylpropanoid Derivative Biosynthesis
Expected taxonomic range: Viridiplantae
Expected taxonomic range: Viridiplantae
References: PMID 21450321, 9177311, 20189207

Summary (from the reference record of this pathway):
The plant hormone ethylene plays an important role in the fruit ripening stages of climacteric fruits. It triggers the formation of complex sets of flavor and aroma volatiles at specific stages of fruit ripening [PMID 9177311]. In kiwi fruits, volatile esters are formed by the action of acyltransferases belonging to BAHD (benzyl alcohol-acetyl-, anthocyanin-O-hydroxy-cinnamoyl-, anthranilate-N-hydroxycinnamoyl/benzoyl-, deacetyl-vindoline) superfamily. The BAHD proteins use Coenzyme A (CoA)-thioesters as acyl donors, and one sub group of alcohol acyltransferases produce volatile esters that are associated with fruity aroma. The alcohol acylation of ripening specific acyltransferases was molecularly analyzed [PMID 21450321]. The fruit ester profiles of the kiwifruit cultivars reach peak levels at the soft end of their eating firmness stage [PMID 9177311]. Methylsulfanyl alkanoate and benzoate esters are part of the volatile profiles of kiwifruit [PMID 20189207]. ethanol is the major alcohol detected in kiwi cultivars and nearly 50% of volatile esters are ethyl esters. About this pathway The changes of volatile profiles in response to ethylene is well researched, and the above pathway documents the volatile ester formation during specific fruit ripening stages. The substrate preferences of the alcohol acyltransferase (AAT) was analyzed and found to be variable in the AAT transcripts of kiwifruit. AT16 possessed benzoyl-CoA:alcohol O-acyltransferase activity and AT9 has an acetyl-CoA:alcohol O-acyltransferase activity. Although ethanol is the main alcohol in ripe kiwifruit, AT16 and AT9 were more reactive with n-butanol as compared to ethanol [PMID 21450321].
